Organism: Yeosuana aromativorans. Proteins placed by automatic annotation (unreviewed entries).

Sub-pathway: 1,4-dihydroxy-2-naphthoate from chorismate
Step 2 of 7: 2-succinyl-5-enolpyruvyl-6-hydroxy-3-cyclohexene-1-carboxylic-acid synthase (EC 2.2.1.9). Genes: menD (GCM10007962_08380, A0A8J3BNH8)
  isochorismate + 2-oxoglutarate + H(+) = 5-enolpyruvoyl-6-hydroxy-2-succinyl-cyclohex-3-ene-1-carboxylate + CO2 [RHEA:25593]
Step 6 of 7: 1,4-dihydroxy-2-naphthoyl-CoA synthase (EC 4.1.3.36). Genes: menB (GCM10007962_31460, A0A8J3FLI2)
  2-succinylbenzoyl-CoA + H(+) = 1,4-dihydroxy-2-naphthoyl-CoA + H2O [RHEA:26562]

Pathway: 1,4-dihydroxy-2-naphthoate biosynthesis (quinol/quinone metabolism) in Yeosuana aromativorans.
